MapMan bin: Cell wall organisation > pectin > modification and degradation > polygalacturonase activities > polygalacturonase (QRT3)
Species: Chenopodium quinoa
Database: MapMan bin assignment (MapMan store resource 546)
Identifier: 21.3.5.1.2
Parent bin: Cell wall organisation > pectin > modification and degradation > polygalacturonase activities

Genes assigned to this bin (5):
aur62006219-ra, aur62007428-ra, aur62010961-ra, aur62021471-ra, aur62036999-ra
